A KEGG organism pathway
Organism: Aquiluna borgnonia (Prokaryotes > Bacteria > Actinomycetota > Aquiluna)
The steps and any description are KEGG's general ones. This genome's genes are matched to them by orthology.

## Reaction sequence 1 (genes listed for only part of it)
1. Palmitoyl-CoA => trans-Hexadec-2-enoyl-CoA. Palmitoyl-CoA + FAD <=> trans-Hexadec-2-enoyl-CoA + FADH2 (R01279, EC 1.3.3.6). Catalysed by acyl-CoA oxidase: HRU87_00130.
2. trans-Hexadec-2-enoyl-CoA <=> (S)-3-Hydroxyhexadecanoyl-CoA. Reaction R04738. No gene is listed for this step.
3. (S)-3-Hydroxyhexadecanoyl-CoA <=> 3-Oxopalmitoyl-CoA. Reaction R04737. No gene is listed for this step.
4. 3-Oxopalmitoyl-CoA <=> Tetradecanoyl-CoA + Acetyl-CoA. Tetradecanoyl-CoA + Acetyl-CoA <=> CoA + 3-Oxopalmitoyl-CoA (R03991, EC 2.3.1.16). Catalysed by acetyl-CoA acyltransferase: HRU87_00135.
5. Tetradecanoyl-CoA => trans-Tetradec-2-enoyl-CoA. Tetradecanoyl-CoA + FAD <=> trans-Tetradec-2-enoyl-CoA + FADH2 (R03990, EC 1.3.3.6). Catalysed by acyl-CoA oxidase: HRU87_00130.
6. trans-Tetradec-2-enoyl-CoA <=> (S)-3-Hydroxytetradecanoyl-CoA. Reaction R04740. No gene is listed for this step.
7. (S)-3-Hydroxytetradecanoyl-CoA <=> 3-Oxotetradecanoyl-CoA. Reaction R04739. No gene is listed for this step.
8. 3-Oxotetradecanoyl-CoA <=> Lauroyl-CoA + Acetyl-CoA. Lauroyl-CoA + Acetyl-CoA <=> CoA + 3-Oxotetradecanoyl-CoA (R03858, EC 2.3.1.16). Catalysed by acetyl-CoA acyltransferase: HRU87_00135.
9. Lauroyl-CoA => 2-trans-Dodecenoyl-CoA. Lauroyl-CoA + FAD <=> 2-trans-Dodecenoyl-CoA + FADH2 (R03857, EC 1.3.3.6). Catalysed by acyl-CoA oxidase: HRU87_00130.
10. 2-trans-Dodecenoyl-CoA <=> (S)-3-Hydroxydodecanoyl-CoA. Reaction R04170. No gene is listed for this step.
11. (S)-3-Hydroxydodecanoyl-CoA <=> 3-Oxododecanoyl-CoA. Reaction R04741. No gene is listed for this step.
12. 3-Oxododecanoyl-CoA <=> Decanoyl-CoA + Acetyl-CoA. Decanoyl-CoA + Acetyl-CoA <=> CoA + 3-Oxododecanoyl-CoA (R04742, EC 2.3.1.16). Catalysed by acetyl-CoA acyltransferase: HRU87_00135.
13. Decanoyl-CoA => trans-Dec-2-enoyl-CoA. Decanoyl-CoA + FAD <=> trans-Dec-2-enoyl-CoA + FADH2 (R04754, EC 1.3.3.6). Catalysed by acyl-CoA oxidase: HRU87_00130.
14. trans-Dec-2-enoyl-CoA <=> (S)-Hydroxydecanoyl-CoA. Reaction R04744. No gene is listed for this step.
15. (S)-Hydroxydecanoyl-CoA <=> 3-Oxodecanoyl-CoA. Reaction R04743. No gene is listed for this step.
16. 3-Oxodecanoyl-CoA <=> Octanoyl-CoA + Acetyl-CoA. Octanoyl-CoA + Acetyl-CoA <=> CoA + 3-Oxodecanoyl-CoA (R03778, EC 2.3.1.16). Catalysed by acetyl-CoA acyltransferase: HRU87_00135.
17. Octanoyl-CoA => trans-Oct-2-enoyl-CoA. Octanoyl-CoA + FAD <=> trans-Oct-2-enoyl-CoA + FADH2 (R03777, EC 1.3.3.6). Catalysed by acyl-CoA oxidase: HRU87_00130.
18. trans-Oct-2-enoyl-CoA <=> (S)-3-Hydroxyoctanoyl-CoA. Reaction R04746. No gene is listed for this step.
19. (S)-3-Hydroxyoctanoyl-CoA <=> 3-Oxooctanoyl-CoA. Reaction R04745. No gene is listed for this step.
20. 3-Oxooctanoyl-CoA <=> Hexanoyl-CoA + Acetyl-CoA. Hexanoyl-CoA + Acetyl-CoA <=> CoA + 3-Oxooctanoyl-CoA (R04747, EC 2.3.1.16). Catalysed by acetyl-CoA acyltransferase: HRU87_00135.
21. Hexanoyl-CoA => trans-Hex-2-enoyl-CoA. Hexanoyl-CoA + FAD <=> trans-Hex-2-enoyl-CoA + FADH2 (R04751, EC 1.3.3.6). Catalysed by acyl-CoA oxidase: HRU87_00130.
22. trans-Hex-2-enoyl-CoA <=> (S)-Hydroxyhexanoyl-CoA. Reaction R04749. No gene is listed for this step.
23. (S)-Hydroxyhexanoyl-CoA <=> 3-Oxohexanoyl-CoA. Reaction R04748. No gene is listed for this step.
24. 3-Oxohexanoyl-CoA <=> Butanoyl-CoA + Acetyl-CoA. Acetyl-CoA + Butanoyl-CoA <=> CoA + 3-Oxohexanoyl-CoA (R01177, EC 2.3.1.16). Catalysed by acetyl-CoA acyltransferase: HRU87_00135.
25. Butanoyl-CoA => Crotonoyl-CoA. Butanoyl-CoA + FAD <=> FADH2 + Crotonoyl-CoA (R01175, EC 1.3.3.6). Catalysed by acyl-CoA oxidase: HRU87_00130.
26. Crotonoyl-CoA <=> (S)-3-Hydroxybutanoyl-CoA. Reaction R03026. No gene is listed for this step.
27. (S)-3-Hydroxybutanoyl-CoA <=> Acetoacetyl-CoA. Reaction R01975. No gene is listed for this step.
28. Acetoacetyl-CoA <=> Acetyl-CoA. 2 Acetyl-CoA <=> CoA + Acetoacetyl-CoA (R00238, EC 2.3.1.16). Catalysed by acetyl-CoA acyltransferase: HRU87_00135.

## Further reactions
Hexadecanoic acid <=> Palmitoyl-CoA. ATP + Hexadecanoic acid + CoA <=> AMP + Palmitoyl-CoA + Diphosphate (R01280, EC 6.2.1.3). Catalysed by long-chain-fatty-acid---CoA ligase: HRU87_04265.

Name of this pathway: Fatty acid degradation - Aquiluna borgnonia
KEGG pathway aqg00071
Class: Metabolism > Lipid metabolism

## Modules complete in this genome
beta-Oxidation, acyl-CoA synthesis (M00086)
